Viral life cycle - HIV-1 - Nostoc edaphicum
KEGG pathway ned03250
Organism: Nostoc edaphicum (Prokaryotes > Bacteria > Cyanobacteriota > Nostoc)
Projected from a reference pathway through KEGG orthologs, so not all of it need apply to this organism.
Class: Genetic Information Processing > Information processing in viruses

[Genes]
  HUN01_23280: peptidylprolyl isomerase [K03767; EC 5.2.1.8]
